A KEGG organism pathway
Organism: Roseinatronobacter bogoriensis subsp. barguzinensis (Prokaryotes > Bacteria > Alphaproteobacteria > Roseinatronobacter)
Derived from the reference map by orthology, which does not show that the pathway is active here.

Reaction sequence 1
1. D-Glucose 1-phosphate => dTDP-glucose. dTTP + D-Glucose 1-phosphate <=> Diphosphate + dTDP-glucose (R02328, EC 2.7.7.24). Catalysed by glucose-1-phosphate thymidylyltransferase: rfbA (BG454_07165).
2. dTDP-glucose => dTDP-4-oxo-6-deoxy-D-glucose. dTDP-glucose <=> dTDP-4-oxo-6-deoxy-D-glucose + H2O (R06513, EC 4.2.1.46). Catalysed by dTDP-glucose 4,6-dehydratase: rfbB (BG454_07175).
3. dTDP-4-oxo-6-deoxy-D-glucose <=> dTDP-4-dehydro-beta-L-rhamnose (R06514, EC 5.1.3.13). Catalysed by dTDP-4-dehydrorhamnose 3,5-epimerase: rfbC (BG454_07180), rfbC (BG454_07330).
4. dTDP-4-dehydro-beta-L-rhamnose => dTDP-L-rhamnose. dTDP-L-rhamnose + NADP+ <=> dTDP-4-dehydro-beta-L-rhamnose + NADPH + H+ (R02777, EC 1.1.1.133). Catalysed by dTDP-4-dehydrorhamnose reductase: rfbD (BG454_07170).

Further reactions
  D-Glucose 1-phosphate <=> D-Glucose 6-phosphate (R08639, EC 5.4.2.2). Catalysed by phosphoglucomutase: BG454_11020.
  1D-myo-Inositol 3-phosphate => myo-Inositol. 1D-myo-Inositol 3-phosphate + H2O <=> myo-Inositol + Orthophosphate (R01187, EC 3.1.3.25). Catalysed by myo-inositol-1(or 4)-monophosphatase: BG454_08355, BG454_01405, BG454_14695.
  D-Glucose => D-Glucose 6-phosphate. ATP + D-Glucose <=> ADP + D-Glucose 6-phosphate (R00299, EC 2.7.1.2). Catalysed by glucokinase: BG454_17215.

Compounds on the reference map, across all species
D-Glucose; D-Glucose 6-phosphate; D-Glucose 1-phosphate; myo-Inositol; Streptomycin; dTDP-4-dehydro-beta-L-rhamnose; 2,4,6/3,5-Pentahydroxycyclohexanone; dTDP-glucose; Streptidine 6-phosphate; Streptomycin 6-phosphate; 1-Amino-1-deoxy-scyllo-inositol; Dihydrostreptomycin 6-phosphate; 1-Amino-1-deoxy-scyllo-inositol 4-phosphate; 1-Guanidino-1-deoxy-scyllo-inositol 4-phosphate; 1D-1-Guanidino-3-amino-1,3-dideoxy-scyllo-inositol; dTDP-L-rhamnose; dTDP-L-dihydrostreptose; 1D-myo-Inositol 3-phosphate; 1-Guanidino-1-deoxy-scyllo-inositol; 1D-1-Guanidino-1-deoxy-3-dehydro-scyllo-inositol; O-(1->4)-alpha-L-Dihydrostreptosyl-streptidine 6-phosphate; NDP-N-methyl-L-glucosamine; N1-Amidinostreptamine 6-phosphate; dTDP-4-oxo-6-deoxy-D-glucose

This pathway is Streptomycin biosynthesis - Roseinatronobacter bogoriensis subsp. barguzinensis.
KEGG pathway rbg00521
Class: Metabolism > Biosynthesis of other secondary metabolites

Streptomycin is an aminocyclitol-aminoglycoside antibiotic produced by Streptomyces griseus. Streptomycin consists of aminocyclitol (streptidine), 6-deoxyhexose (streptose), and N-methyl-L-glucosamine moieties, which are formed by independent biosynthetic pathways. All of the moieties are derived from D-glucose. The streptidine moiety is synthesized via myo-inositol, which is then oxidized at C-1 and transaminated to give scyllo-inosamine. After phosphorylation, the compound is transamidinated by arginine. The same procedure is repeated at the C-3 position. The streptose moiety is made from D-glucose via a dTDP-glucose pathway. The exact biosynthetic route for the N-methyl-L-glucosamine moiety is unknown, though the biosynthetic gene cluster have been proposed.

Modules complete in this genome
  dTDP-L-Rha biosynthesis, Glc-1P => dTDP-L-Rha (M00793)

Related pathways
  Polyketide sugar unit biosynthesis
